L-serine biosynthesis in Zafaria cholistanensis

Class: Amino-acid biosynthesis. Proteins placed by automatic annotation (unreviewed entries).

Sub-pathway: L-serine from 3-phospho-D-glycerate
Step 1 of 3: phosphoglycerate dehydrogenase (EC 1.1.1.95); 2-oxoglutarate reductase (EC 1.1.1.399). Genes: NCCP1664_03800 (A0A5A7NLS4)
  (2R)-3-phosphoglycerate + NAD(+) = 3-phosphooxypyruvate + NADH + H(+) [RHEA:12641]
  (R)-2-hydroxyglutarate + NAD(+) = 2-oxoglutarate + NADH + H(+) [RHEA:49612]
Step 2 of 3: phosphoserine transaminase (EC 2.6.1.52). Genes: serC (NCCP1664_24310, A0A5A7NTL9)
  O-phospho-L-serine + 2-oxoglutarate = 3-phosphooxypyruvate + L-glutamate [RHEA:14329]
  4-(phosphooxy)-L-threonine + 2-oxoglutarate = (R)-3-hydroxy-2-oxo-4-phosphooxybutanoate + L-glutamate [RHEA:16573]
Step 3 of 3: phosphoserine phosphatase (EC 3.1.3.3). Genes: NCCP1664_05500 (A0A5A7NM69)
  O-phospho-L-serine + H2O = L-serine + phosphate [RHEA:21208]
  O-phospho-D-serine + H2O = D-serine + phosphate [RHEA:24873]
